# Phosphotransferase system (PTS) - Andreesenella formicacetica
KEGG pathway cfm02060
Organism: Andreesenella formicacetica (Prokaryotes > Bacteria > Clostridia > Andreesenella)
Projected from a reference pathway through KEGG orthologs, so not all of it need apply to this organism.
Class: Environmental Information Processing > Membrane transport

## Interactions and regulation (reference wiring, genes placed by orthology)
BJL90_12315 [ptsI] activates BJL90_09220 [ptsH]/BJL90_10680 [ptsH]/BJL90_12310 [ptsH] by phosphorylation.
BJL90_09220 [ptsH]/BJL90_10680 [ptsH]/BJL90_12310 [ptsH] activates BJL90_12305 [fruA] by phosphorylation.
BJL90_12295 [fruK] is linked to beta-D-Fructose 1,6-bisphosphate (relation type not given).
Nitrogen is linked to BJL90_12300 [ptsN] (relation type not given).

## Genes
BJL90_12315: phosphoenolpyruvate--protein phosphotransferase [K08483; EC 2.7.3.9]
BJL90_09220: serine kinase [K02784]
BJL90_10680: serine kinase [K02784]
BJL90_12310: phosphocarrier protein HPr [K02784]
BJL90_12305: PTS fructose transporter subunit IIBC [K02770; EC 2.7.1.202]
BJL90_12295: 1-phosphofructokinase [K00882; EC 2.7.1.56]
BJL90_12300: PTS fructose transporter subunit IIA [K02806; EC 2.7.1.-]
